A KEGG organism pathway
Organism: Allobaculum sp. Allo2 (Prokaryotes > Bacteria > other Bacillota > Allobaculum)
Derived from the reference map by orthology, which does not show that the pathway is active here.
Only part of this genome's gene assignments is listed here.

Reaction sequence 1 (genes listed for only part of it):
Step 1: D-Galactose <=> alpha-D-Galactose (R10619, EC 5.1.3.3). Catalysed by aldose 1-epimerase: KWG61_08050.
Step 2: alpha-D-Galactose => alpha-D-Galactose 1-phosphate. ATP + alpha-D-Galactose <=> ADP + alpha-D-Galactose 1-phosphate (R01092, EC 2.7.1.6). Catalysed by galactokinase: KWG61_07780.
Step 3: alpha-D-Galactose 1-phosphate + UDP-glucose <=> UDP-alpha-D-galactose + D-Glucose 1-phosphate. Reaction R00955.
Step 4: UDP-alpha-D-galactose <=> UDP-glucose. Reaction R00291.

Further reactions:
- UDP-alpha-D-galactose <=> UDP-alpha-D-galactofuranose (R00505, EC 5.4.99.9). Catalysed by UDP-galactopyranose mutase: glf (KWG61_02190).
- Lactose => alpha-D-Glucose + D-Galactose. Lactose + H2O <=> alpha-D-Glucose + D-Galactose (R01678, EC 3.2.1.23). Catalysed by beta-galactosidase: KWG61_00085, KWG61_05695, KWG61_08040.
- Galactan => D-Galactose. Galactan + H2O <=> D-Galactose + Galactan (R01105, EC 3.2.1.23). Catalysed by beta-galactosidase: KWG61_00085, KWG61_05695, KWG61_08040.
- Sucrose => D-Glucose + D-Fructose. Sucrose + H2O <=> D-Fructose + D-Glucose (R00801, EC 3.2.1.26). Catalysed by beta-fructofuranosidase: KWG61_03580.
- Raffinose => Melibiose. Raffinose + H2O <=> Melibiose + D-Fructose (R02410, EC 3.2.1.26). Catalysed by beta-fructofuranosidase: KWG61_03580.
- Stachyose => D-Gal alpha 1->6D-Gal alpha 1->6D-Glucose. Stachyose + H2O <=> D-Gal alpha 1->6D-Gal alpha 1->6D-Glucose + D-Fructose (R03635, EC 3.2.1.26). Catalysed by beta-fructofuranosidase: KWG61_03580.
- N-Acetyl-D-galactosamine => N-Acetyl-D-galactosamine 6-phosphate. N-Acetyl-D-galactosamine + Protein N(pi)-phospho-L-histidine <=> N-Acetyl-D-galactosamine 6-phosphate + Protein histidine (R08366, EC 2.7.1.-). Catalysed by N-acetylgalactosamine PTS system EIIA component: KWG61_12190; N-acetylgalactosamine PTS system EIIB component: KWG61_12155.
- D-Galactosamine => D-Galactosamine 6-phosphate. D-Galactosamine + Protein N(pi)-phospho-L-histidine <=> D-Galactosamine 6-phosphate + Protein histidine (R08367, EC 2.7.1.-). Catalysed by N-acetylgalactosamine PTS system EIIA component: KWG61_12190.

Name of this pathway: Galactose metabolism - Allobaculum sp. Allo2
KEGG pathway allo00052
Class: Metabolism > Carbohydrate metabolism
